Organism: Clostridium fermenticellae. Proteins placed by automatic annotation (unreviewed entries).

Sub-pathway: L-leucine from 3-methyl-2-oxobutanoate
Step 2 of 4: 3-isopropylmalate dehydratase (EC 4.2.1.33). Genes: leuD (D4Z93_06305, A0A386H364), leuC (D4Z93_06300, A0A386H3I8)
  (2R,3S)-3-isopropylmalate = (2S)-2-isopropylmalate [RHEA:32287]
Step 3 of 4: 3-isopropylmalate dehydrogenase (EC 1.1.1.85). Genes: leuB (D4Z93_06310, A0A386H392)
  (2R,3S)-3-isopropylmalate + NAD(+) = 4-methyl-2-oxopentanoate + CO2 + NADH [RHEA:32271]

Not placed at a step:
Other members. Genes: D4Z93_06295 (A0A386H352)

Pathway: L-leucine biosynthesis (amino-acid biosynthesis) in Clostridium fermenticellae.
